# Coenzyme metabolism > coenzyme A biosynthesis > phosphopantothenoylcysteine decarboxylase

Organism: Olea europaea
Source: MapMan bin assignment (PLAZA 5.0)

Genes assigned to this bin (1):
- Oeu030585.1

Identifier: 7.4.4
Parent bin: Coenzyme metabolism > coenzyme A biosynthesis
